Pyrimidine metabolism - Terricaulis silvestris
KEGG pathway tsv00240
Organism: Terricaulis silvestris (Prokaryotes > Bacteria > Alphaproteobacteria > Terricaulis)
Projected from a reference pathway through KEGG orthologs, so not all of it need apply to this organism.
Class: Metabolism > Nucleotide metabolism

Pyrimidine deoxyribonucleotide biosynthesis, UDP => dTTP (module M00938, complete in this genome)
Step 1: UDP => dUDP. dUDP + Thioredoxin disulfide + H2O <=> Thioredoxin + UDP (R02018, EC 1.17.4.1). Catalysed by ribonucleoside-diphosphate reductase alpha chain: nrdZ (DSM104635_01208), nrdJ (DSM104635_02279); ribonucleoside-diphosphate reductase beta chain: nrdB (DSM104635_02852).
Step 2: dUDP <=> dUTP. ATP + dUDP <=> ADP + dUTP (R02331, EC 2.7.4.6). Catalysed by nucleoside-diphosphate kinase: ndk (DSM104635_02300).
Step 3: dUTP => dUMP. dUTP + H2O <=> dUMP + Diphosphate (R02100, EC 3.6.1.23). Catalysed by dUTP diphosphatase: dut (DSM104635_03991).
Step 4: dUMP => dTMP. dUMP + 5,10-Methylenetetrahydrofolate <=> Dihydrofolate + dTMP (R02101, EC 2.1.1.45). Catalysed by thymidylate synthase: thyA (DSM104635_02771).
Step 5: dTMP => dTDP. ATP + dTMP <=> ADP + dTDP (R02094, EC 2.7.4.9). Catalysed by dTMP kinase: tmk (DSM104635_01975).
Step 6: dTDP <=> dTTP. ATP + dTDP <=> ADP + dTTP (R02093, EC 2.7.4.6). Catalysed by nucleoside-diphosphate kinase: ndk.

Pyrimidine ribonucleotide biosynthesis, UMP => UDP/UTP,CDP/CTP (module M00052, complete in this genome)
Step 1: UMP <=> UDP. ATP + UMP <=> ADP + UDP (R00158, EC 2.7.4.22). Catalysed by uridylate kinase: pyrH (DSM104635_02055).
Step 2: UDP <=> UTP. ATP + UDP <=> ADP + UTP (R00156, EC 2.7.4.6). Catalysed by nucleoside-diphosphate kinase: ndk.
Step 3: UTP => CTP. ATP + UTP + Ammonia <=> ADP + Orthophosphate + CTP (R00571, EC 6.3.4.2). Catalysed by CTP synthase: pyrG (DSM104635_02030). Alternatively: ATP + UTP + L-Glutamine + H2O <=> ADP + Orthophosphate + CTP + L-Glutamate (R00573, EC 6.3.4.2). Catalysed by CTP synthase: pyrG.
Step 4: CTP <=> CDP. ATP + CDP <=> ADP + CTP (R00570, EC 2.7.4.6). Catalysed by nucleoside-diphosphate kinase: ndk.

Deoxyribonucleotide biosynthesis, ADP/GDP/CDP/UDP => dATP/dGTP/dCTP/dUTP (module M00053, complete in this genome)
Step 1: ADP => dADP. dADP + Thioredoxin disulfide + H2O <=> Thioredoxin + ADP (R02017, EC 1.17.4.1). Catalysed by ribonucleoside-diphosphate reductase alpha chain: nrdZ, nrdJ; ribonucleoside-diphosphate reductase beta chain: nrdB.
Step 2: dADP => dATP. ATP + dADP <=> ADP + dATP (R01137, EC 2.7.4.6). Catalysed by nucleoside-diphosphate kinase: ndk.
Step 3: New starting compound: GDP => dGDP. dGDP + Thioredoxin disulfide + H2O <=> GDP + Thioredoxin (R02019, EC 1.17.4.1). Catalysed by ribonucleoside-diphosphate reductase alpha chain: nrdZ, nrdJ; ribonucleoside-diphosphate reductase beta chain: nrdB.
Step 4: dGDP => dGTP. ATP + dGDP <=> ADP + dGTP (R01857, EC 2.7.4.6). Catalysed by nucleoside-diphosphate kinase: ndk.
Step 5: New starting compound: CDP => dCDP. dCDP + Thioredoxin disulfide + H2O <=> Thioredoxin + CDP (R02024, EC 1.17.4.1). Catalysed by ribonucleoside-diphosphate reductase alpha chain: nrdZ, nrdJ; ribonucleoside-diphosphate reductase beta chain: nrdB.
Step 6: dCDP <=> dCTP. ATP + dCDP <=> ADP + dCTP (R02326, EC 2.7.4.6). Catalysed by nucleoside-diphosphate kinase: ndk.
Step 7: New starting compound: UDP => dUDP. Reaction R02018 (nrdZ, nrdJ, nrdB), as in step 1 of module M00938.
Step 8: dUDP <=> dUTP. Reaction R02331 (ndk), as in step 2 of module M00938.

De novo pyrimidine biosynthesis, glutamine (+ PRPP) => UMP (module M00051, partly present)
Step 1: L-Glutamine => Carbamoyl phosphate. 2 ATP + L-Glutamine + HCO3- + H2O <=> 2 ADP + Orthophosphate + L-Glutamate + Carbamoyl phosphate (R00575, EC 6.3.5.5). Catalysed by carbamoyl-phosphate synthase large subunit: carB (DSM104635_03147); carbamoyl-phosphate synthase small subunit: carA (DSM104635_03118).
Step 2: Carbamoyl phosphate => N-Carbamoyl-L-aspartate. Carbamoyl phosphate + L-Aspartate <=> Orthophosphate + N-Carbamoyl-L-aspartate (R01397, EC 2.1.3.2). Catalysed by aspartate carbamoyltransferase catalytic subunit: pyrB (DSM104635_01568).
Step 3: N-Carbamoyl-L-aspartate <=> (S)-Dihydroorotate. (S)-Dihydroorotate + H2O <=> N-Carbamoyl-L-aspartate (R01993, EC 3.5.2.3). Catalysed by dihydroorotase: pyrC_1 (DSM104635_01566), pyrC_2 (DSM104635_02584).
Step 4: (S)-Dihydroorotate <=> Orotate. (S)-Dihydroorotate + Quinone <=> Orotate + Hydroquinone (R01868, EC 1.3.5.2). Catalysed by dihydroorotate dehydrogenase: pyrD (DSM104635_02933).
Step 5: Orotate + 5-Phospho-alpha-D-ribose 1-diphosphate <=> Orotidine 5'-phosphate. Orotidine 5'-phosphate + Diphosphate <=> Orotate + 5-Phospho-alpha-D-ribose 1-diphosphate (R01870, EC 2.4.2.10). Catalysed by orotate phosphoribosyltransferase: pyrE (DSM104635_02169).
Step 6: Orotidine 5'-phosphate => UMP. Orotidine 5'-phosphate <=> UMP + CO2 (R00965, EC 4.1.1.23). Catalysed by orotidine-5'-phosphate decarboxylase: DSM104635_03713.

Further reactions
* UMP => Uridine. UMP + H2O <=> Uridine + Orthophosphate (R00963, EC 3.1.3.5). Catalysed by 5'/3'-nucleotidase: surE (DSM104635_02274).
* Uridine => UMP. ATP + Uridine <=> ADP + UMP (R00964, EC 2.7.1.48). Catalysed by uridine kinase: udk (DSM104635_01286).
* Uridine => UMP. UTP + Uridine <=> UDP + UMP (R00967). Catalysed by uridine kinase: udk.
* Uridine => UMP. GTP + Uridine <=> GDP + UMP (R00968, EC 2.7.1.48). Catalysed by uridine kinase: udk.
* Uridine => UMP. ITP + Uridine <=> IDP + UMP (R00970). Catalysed by uridine kinase: udk.
* Uridine => UMP. dGTP + Uridine <=> dGDP + UMP (R01880). Catalysed by uridine kinase: udk.
* Uridine => UMP. dTTP + Uridine <=> dTDP + UMP (R02097). Catalysed by uridine kinase: udk.
* Uridine => UMP. dCTP + Uridine <=> dCDP + UMP (R02327). Catalysed by uridine kinase: udk.
* Uridine => UMP. dUTP + Uridine <=> dUDP + UMP (R02332). Catalysed by uridine kinase: udk.
* dUMP => dUDP. ATP + dUMP <=> ADP + dUDP (R02098, EC 2.7.4.9). Catalysed by dTMP kinase: tmk.
* dUMP => Deoxyuridine. dUMP + H2O <=> Deoxyuridine + Orthophosphate (R02102, EC 3.1.3.5, 3.1.3.89). Catalysed by 5'/3'-nucleotidase: surE; 5'-nucleotidase: DSM104635_02598.
* dTMP => Thymidine. dTMP + H2O <=> Thymidine + Orthophosphate (R01569, EC 3.1.3.5, 3.1.3.89). Catalysed by 5'/3'-nucleotidase: surE; 5'-nucleotidase: DSM104635_02598.
* dTTP => dTMP. dTTP + H2O <=> dTMP + Diphosphate (R11323, EC 3.6.1.9, 3.6.1.-). Catalysed by nucleoside triphosphate diphosphatase: mazG (DSM104635_01980); nucleoside triphosphate pyrophosphatase: yhdE (DSM104635_01651), yceF (DSM104635_03881).
* UTP => UMP. UTP + H2O <=> UMP + Diphosphate (R00662, EC 3.6.1.9, 3.6.1.-). Catalysed by nucleoside triphosphate diphosphatase: mazG; nucleoside triphosphate pyrophosphatase: yhdE, yceF.
* CTP => CMP. CTP + H2O <=> CMP + Diphosphate (R00515, EC 3.6.1.9, 3.6.1.-). Catalysed by nucleoside triphosphate diphosphatase: mazG; nucleoside triphosphate pyrophosphatase: yhdE, yceF.
* Cytidine => CMP. ATP + Cytidine <=> ADP + CMP (R00513, EC 2.7.1.48). Catalysed by uridine kinase: udk.
* CMP => Cytidine. CMP + H2O <=> Cytidine + Orthophosphate (R00511, EC 3.1.3.5). Catalysed by 5'/3'-nucleotidase: surE.
* Cytidine => CMP. UTP + Cytidine <=> UDP + CMP (R00516). Catalysed by uridine kinase: udk.
* CMP <=> CDP. ATP + CMP <=> ADP + CDP (R00512, EC 2.7.4.25). Catalysed by CMP/dCMP kinase: cmk (DSM104635_03501).
* dCMP => Deoxycytidine. dCMP + H2O <=> Deoxycytidine + Orthophosphate (R01664, EC 3.1.3.5, 3.1.3.89). Catalysed by 5'/3'-nucleotidase: surE; 5'-nucleotidase: DSM104635_02598.
* dCMP <=> dCDP. ATP + dCMP <=> ADP + dCDP (R01665, EC 2.7.4.25). Catalysed by CMP/dCMP kinase: cmk.
* 2'-Deoxy-5-hydroxymethylcytidine-5'-diphosphate => 2'-Deoxy-5-hydroxymethylcytidine-5'-triphosphate. 2'-Deoxy-5-hydroxymethylcytidine-5'-diphosphate + ATP <=> 2'-Deoxy-5-hydroxymethylcytidine-5'-triphosphate + ADP (R00139, EC 2.7.4.6). Catalysed by nucleoside-diphosphate kinase: ndk.
* dCTP => dUTP. dCTP + H2O <=> dUTP + Ammonia (R02325, EC 3.5.4.13). Catalysed by dCTP deaminase: dcd (DSM104635_02963).
* Cytidine => CMP. GTP + Cytidine <=> GDP + CMP (R00517, EC 2.7.1.48). Catalysed by uridine kinase: udk.
* Cytidine => CMP. dATP + Cytidine <=> dADP + CMP (R01548). Catalysed by uridine kinase: udk.
* Cytidine => CMP. dGTP + Cytidine <=> dGDP + CMP (R02091). Catalysed by uridine kinase: udk.
* Cytidine => CMP. dCTP + Cytidine <=> dCDP + CMP (R02371). Catalysed by uridine kinase: udk.
* Cytidine => CMP. dUTP + Cytidine <=> dUDP + CMP (R02372). Catalysed by uridine kinase: udk.
* 3'-UMP => Uridine. 3'-UMP + H2O <=> Uridine + Orthophosphate (R01877, EC 3.1.3.6). Catalysed by 5'/3'-nucleotidase: surE.
* 3'-CMP => Cytidine. 3'-CMP + H2O <=> Cytidine + Orthophosphate (R02370, EC 3.1.3.6). Catalysed by 5'/3'-nucleotidase: surE.

Modules complete in this genome
* Pyrimidine ribonucleotide biosynthesis, UMP => UDP/UTP,CDP/CTP (M00052)
* Deoxyribonucleotide biosynthesis, ADP/GDP/CDP/UDP => dATP/dGTP/dCTP/dUTP (M00053)
* Pyrimidine deoxyribonucleotide biosynthesis, UDP => dTTP (M00938)
